Pathway: Valine, leucine and isoleucine biosynthesis - Fusarium graminearum
KEGG pathway fgr00290
Organism: Fusarium graminearum (Eukaryotes > Fungi > Ascomycetes > Sordariomycetes)
Projected from a reference pathway through KEGG orthologs, so not all of it need apply to this organism.
Class: Metabolism > Amino acid metabolism

## Valine/isoleucine biosynthesis, pyruvate => valine / 2-oxobutanoate => isoleucine (module M00019, complete in this genome)
1. Pyruvate => (S)-2-Acetolactate. (S)-2-Acetolactate + CO2 <=> 2 Pyruvate (R00226, EC 2.2.1.6). Catalysed by acetolactate synthase I/II/III large subunit: FGSG_01086; acetolactate synthase I/III small subunit: FGSG_06282.
2. (S)-2-Acetolactate <=> 3-Hydroxy-3-methyl-2-oxobutanoic acid (R05071, EC 1.1.1.86). Catalysed by ketol-acid reductoisomerase: FGSG_10118.
3. 3-Hydroxy-3-methyl-2-oxobutanoic acid <=> (R)-2,3-Dihydroxy-3-methylbutanoate. (R)-2,3-Dihydroxy-3-methylbutanoate + NADP+ <=> 3-Hydroxy-3-methyl-2-oxobutanoic acid + NADPH + H+ (R04440, EC 1.1.1.86). Catalysed by ketol-acid reductoisomerase: FGSG_10118.
* Alternative to steps 2-3: (S)-2-Acetolactate => (R)-2,3-Dihydroxy-3-methylbutanoate. (R)-2,3-Dihydroxy-3-methylbutanoate + NADP+ <=> (S)-2-Acetolactate + NADPH + H+ (R04439, EC 1.1.1.86). Catalysed by ketol-acid reductoisomerase: FGSG_10118.
4. (R)-2,3-Dihydroxy-3-methylbutanoate => 3-Methyl-2-oxobutanoic acid. (R)-2,3-Dihydroxy-3-methylbutanoate <=> 3-Methyl-2-oxobutanoic acid + H2O (R04441, EC 4.2.1.9). Catalysed by dihydroxy-acid dehydratase: FGSG_02056, FGSG_02717.
5. 3-Methyl-2-oxobutanoic acid => L-Valine. L-Valine + 2-Oxoglutarate <=> 3-Methyl-2-oxobutanoic acid + L-Glutamate (R01214, EC 2.6.1.42). Catalysed by branched-chain amino acid aminotransferase: FGSG_00049, FGSG_00109, FGSG_04570, FGSG_05696, FGSG_09512.
6. New starting compound: 2-Oxobutanoate => (S)-2-Aceto-2-hydroxybutanoate. Pyruvate + 2-Oxobutanoate <=> (S)-2-Aceto-2-hydroxybutanoate + CO2 (R08648, EC 2.2.1.6). Catalysed by acetolactate synthase I/II/III large subunit: FGSG_01086; acetolactate synthase I/III small subunit: FGSG_06282.
7. (S)-2-Aceto-2-hydroxybutanoate <=> (R)-3-Hydroxy-3-methyl-2-oxopentanoate (R05069, EC 1.1.1.86). Catalysed by ketol-acid reductoisomerase: FGSG_10118.
8. (R)-3-Hydroxy-3-methyl-2-oxopentanoate <=> (R)-2,3-Dihydroxy-3-methylpentanoate. (R)-2,3-Dihydroxy-3-methylpentanoate + NADP+ <=> (R)-3-Hydroxy-3-methyl-2-oxopentanoate + NADPH + H+ (R05068, EC 1.1.1.86). Catalysed by ketol-acid reductoisomerase: FGSG_10118.
9. (R)-2,3-Dihydroxy-3-methylpentanoate => (S)-3-Methyl-2-oxopentanoic acid. (R)-2,3-Dihydroxy-3-methylpentanoate <=> (S)-3-Methyl-2-oxopentanoic acid + H2O (R05070, EC 4.2.1.9). Catalysed by dihydroxy-acid dehydratase: FGSG_02056, FGSG_02717.
10. (S)-3-Methyl-2-oxopentanoic acid => L-Isoleucine. L-Isoleucine + 2-Oxoglutarate <=> (S)-3-Methyl-2-oxopentanoic acid + L-Glutamate (R02199, EC 2.6.1.42). Catalysed by branched-chain amino acid aminotransferase: FGSG_00049, FGSG_00109, FGSG_04570, FGSG_05696, FGSG_09512.

## Leucine biosynthesis, 2-oxoisovalerate => 2-oxoisocaproate (module M00432, complete in this genome)
1. 3-Methyl-2-oxobutanoic acid + Acetyl-CoA => alpha-Isopropylmalate. alpha-Isopropylmalate + CoA <=> Acetyl-CoA + 3-Methyl-2-oxobutanoic acid + H2O (R01213, EC 2.3.3.13). Catalysed by 2-isopropylmalate synthase: FGSG_12952.
2. alpha-Isopropylmalate <=> (2R,3S)-3-Isopropylmalate. alpha-Isopropylmalate <=> 2-Isopropylmaleate + H2O (R03968, EC 4.2.1.33). Catalysed by 3-isopropylmalate dehydratase: FGSG_09589. Then: (2R,3S)-3-Isopropylmalate <=> 2-Isopropylmaleate + H2O (R04001, EC 4.2.1.33). Catalysed by 3-isopropylmalate dehydratase: FGSG_09589.
3. (2R,3S)-3-Isopropylmalate => 4-Methyl-2-oxopentanoate. (2R,3S)-3-Isopropylmalate + NAD+ <=> (2S)-2-Isopropyl-3-oxosuccinate + NADH + H+ (R04426, EC 1.1.1.85). Catalysed by 3-isopropylmalate dehydrogenase: FGSG_06675, FGSG_10671. Then: 4-Methyl-2-oxopentanoate + CO2 <=> (2S)-2-Isopropyl-3-oxosuccinate (R01652). Non-enzymatic.

## Further reactions
* L-Threonine => 2-Oxobutanoate. L-Threonine <=> 2-Oxobutanoate + Ammonia (R00996, EC 4.3.1.19). Catalysed by threonine dehydratase: FGSG_00296, FGSG_03147, FGSG_10119; L-serine/L-threonine ammonia-lyase: FGSG_07162.
* D-erythro-3-Methylmalate => 2-Oxobutanoate. 2-Oxobutanoate + CO2 + NADH + H+ <=> D-erythro-3-Methylmalate + NAD+ (R00994, EC 1.1.1.85). Catalysed by 3-isopropylmalate dehydrogenase: FGSG_06675, FGSG_10671.
* L-Leucine <=> 4-Methyl-2-oxopentanoate. L-Leucine + 2-Oxoglutarate <=> 4-Methyl-2-oxopentanoate + L-Glutamate (R01090, EC 2.6.1.42). Catalysed by branched-chain amino acid aminotransferase: FGSG_00049, FGSG_00109, FGSG_04570, FGSG_05696, FGSG_09512.

## Modules complete in this genome
* Valine/isoleucine biosynthesis, pyruvate => valine / 2-oxobutanoate => isoleucine (M00019)
* Isoleucine biosynthesis, threonine => 2-oxobutanoate => isoleucine (M00570)
* Leucine biosynthesis, 2-oxoisovalerate => 2-oxoisocaproate (M00432)
